Organism: Shimia isoporae. Proteins placed by automatic annotation (unreviewed entries).

Member: ureidoglycolate lyase (EC 4.3.2.3). Genes: allA (BXY66_2077, A0A4R1NQA9)
  (S)-ureidoglycolate = urea + glyoxylate [RHEA:11304]

Pathway: (S)-allantoin degradation (nitrogen metabolism) in Shimia isoporae.
